Organism: Solanum lycopersicum
Source: MapMan bin assignment (MapMan store resource 539)

Genes assigned to this bin (2):
- Solyc07g064490
- LOC101267448 (CRS2-associated factor 1)

MapMan bin: RNA processing > organelle machinery > pre-RNA splicing > mitochondrial RNA splicing > splicing factor (mCSF)
Identifier: 16.6.1.2.9
Parent bin: RNA processing > organelle machinery > pre-RNA splicing > mitochondrial RNA splicing
